2-deoxy-D-ribose 1-phosphate degradation in Paenilisteria riparia FSL S10-1204

Class: Carbohydrate degradation. Proteins placed by automatic annotation (unreviewed entries).

Sub-pathway: D-glyceraldehyde 3-phosphate and acetaldehyde from 2-deoxy-alpha-D-ribose 1-phosphate
Step 2 of 2: deoxyribose-phosphate aldolase (EC 4.1.2.4). Genes: deoC (PRIP_08190, W7D7N5)
  2-deoxy-D-ribose 5-phosphate = D-glyceraldehyde 3-phosphate + acetaldehyde [RHEA:12821]
